LPERR01G34090 targets
Leersia perrieri, PlantRegMap

Method: promoter scan with the factor's binding motif, no further support

Genes with the motif in their promoter (297):
LPERR02G00820, LPERR05G19950, LPERR01G01210, LPERR09G08440, LPERR11G11990, LPERR01G34630, LPERR03G07740, LPERR11G15910, LPERR04G10640, LPERR01G20470, PFK, LPERR01G06740, LPERR03G14870, LPERR01G28690, LPERR02G19350, LPERR01G12890, LPERR06G00370, LPERR03G19330, LPERR11G10130, LPERR03G32230, LPERR06G02830, LPERR05G22680, LPERR12G01530, LPERR07G24140, LPERR01G06370,
LPERR04G06740, LPERR02G08640, LPERR10G01690, LPERR05G23950, LPERR10G12660, LPERR05G02630, LPERR05G09660, LPERR03G27240, LPERR10G04080, LPERR02G04030, LPERR06G14960, LPERR09G15830, LPERR03G11260, LPERR09G06170, LPERR07G17170, LPERR05G07120, LPERR05G08770, LPERR06G06940, LPERR08G10890, LPERR10G10790, LPERR04G11510, LPERR11G13810, LPERR05G08570, LPERR12G16360, LPERR09G06900,
LPERR10G09430, EPlLPEG00000001555, LPERR01G04900, LPERR04G10300, LPERR07G06150, LPERR06G20460, LPERR02G03970, LPERR05G12090, LPERR01G09890, LPERR05G21820, LPERR03G08740, LPERR07G23430, LPERR01G36690, LPERR09G06270, LPERR02G14640, LPERR06G16290, LPERR10G02380, LPERR02G17240, LPERR06G05770, LPERR02G05490, LPERR04G00320, LPERR01G36400, LPERR03G10560, LPERR03G19170, LPERR12G02500,
LPERR05G23800, LPERR05G12870, LPERR07G12430, LPERR06G02330, LPERR01G36820, LPERR11G12220, LPERR04G07050, LPERR09G06450, LPERR12G02410, LPERR04G19560, LPERR07G19440, LPERR05G02160, LPERR09G09940, LPERR02G09180, LPERR08G14660, LPERR01G39130, LPERR12G13620, LPERR12G06800, LPERR12G13550, LPERR03G02360, LPERR01G26610, LPERR04G07860, LPERR01G33860, LPERR01G18760, LPERR09G06260,
LPERR06G14320, LPERR03G17450, LPERR07G04520, LPERR01G26170, LPERR09G07530, LPERR05G05860, LPERR12G09380, LPERR09G04920, LPERR05G08420, LPERR03G01880, LPERR09G02540, LPERR09G16420, LPERR10G06500, LPERR02G24900, LPERR09G02290, EPlLPEG00000001777, LPERR03G05590, LPERR03G06790, LPERR09G09600, LPERR07G18870, LPERR05G04510, LPERR02G24660, LPERR07G08630, LPERR09G10370, LPERR08G11860,
LPERR01G09380, LPERR10G05160, LPERR10G00450, LPERR01G22810, LPERR10G07050, LPERR04G26020, LPERR11G08010, EPlLPEG00000001306, LPERR09G16410, LPERR03G00780, LPERR10G10190, LPERR07G10470, LPERR01G30030, LPERR03G20230, LPERR04G07060, LPERR05G14070, LPERR02G23810, LPERR12G04150, LPERR11G18020, LPERR09G07780, LPERR09G06340, LPERR04G17290, LPERR12G13340, LPERR10G13520, LPERR01G05260,
LPERR03G33200, LPERR01G30300, LPERR01G20160, LPERR05G16510, LPERR05G19250, LPERR03G20860, LPERR07G07050, LPERR11G15580, LPERR01G07460, LPERR04G05920, LPERR02G19490, LPERR05G14240, LPERR04G00130, LPERR10G14790, LPERR07G23450, LPERR06G22660, LPERR12G08330, LPERR01G05610, LPERR10G01560, LPERR03G04880, LPERR10G07160, LPERR03G29370, LPERR11G15110, LPERR02G05520, LPERR12G10640,
LPERR06G05460, LPERR01G30360, LPERR03G31900, LPERR05G20930, LPERR01G08030, LPERR05G03590, LPERR01G24210, LPERR12G07850, LPERR04G13350, LPERR05G15260, LPERR03G00690, LPERR05G15960, LPERR09G06500, LPERR04G12750, LPERR07G11180, LPERR06G22500, LPERR05G03270, LPERR11G10870, LPERR02G11590, LPERR03G08170, LPERR05G21830, LPERR04G08400, LPERR05G02820, LPERR03G22620, LPERR06G15330,
LPERR02G02330, LPERR03G00810, LPERR07G12490, LPERR05G01940, LPERR04G00240, LPERR01G09470, LPERR12G14150, LPERR04G07900, EPlLPEG00000001659, LPERR11G11820, LPERR06G12950, LPERR11G02300, EPlLPEG00000001452, LPERR07G10780, LPERR12G05850, LPERR12G16280, LPERR11G02520, LPERR10G12510, LPERR04G20240, LPERR07G18600, LPERR11G08830, LPERR09G06350, LPERR09G14600, LPERR07G04030, LPERR11G03120,
LPERR01G04420, LPERR04G20380, LPERR03G05740, EPlLPEG00000001323, LPERR06G05930, LPERR08G15950, LPERR10G01920, LPERR01G09350, LPERR05G03450, LPERR05G00070, LPERR02G15380, LPERR01G38320, LPERR01G15220, LPERR08G01500, EPlLPEG00000001315, LPERR03G20720, LPERR10G12890, LPERR11G05570, LPERR02G01660, LPERR03G24440, LPERR06G00360, LPERR05G11130, LPERR06G00180, LPERR04G08090, LPERR02G04990,
LPERR01G00460, LPERR04G24650, LPERR03G22710, LPERR11G12850, EPlLPEG00000001910, LPERR09G03230, LPERR09G02660, LPERR02G06450, LPERR06G23490, LPERR02G14400, LPERR03G30190, LPERR02G09350, LPERR01G36700, LPERR07G04700, LPERR03G22460, LPERR08G10990, LPERR04G19950, LPERR11G17150, EPlLPEG00000001253, LPERR02G23350, LPERR02G11660, LPERR06G08700, LPERR07G17010, LPERR11G16030, LPERR11G13250,
LPERR11G15980, LPERR11G14850, LPERR05G21930, LPERR11G19590, LPERR05G03970, LPERR02G02160, LPERR12G15410, LPERR08G08710, EPlLPEG00000000501, LPERR05G04500, LPERR03G04180, LPERR07G02940, LPERR06G12230, LPERR06G05110, EPlLPEG00000000332, LPERR03G34090, LPERR04G11850, LPERR05G14410, LPERR02G21560, LPERR02G08760, LPERR11G12670, LPERR03G32430
